Organism: Lactuca sativa
Source: MapMan bin assignment (PLAZA 5.0)

Cis-trans-isomerase (4):
Lsat_1_v5_gn_3_52920, Lsat_1_v5_gn_7_47900, Lsat_1_v5_gn_7_71321, Lsat_1_v5_gn_8_166900

Intramolecular oxidoreductase (7):
Lsat_1_v5_gn_3_60641, Lsat_1_v5_gn_3_68441, Lsat_1_v5_gn_4_36980, Lsat_1_v5_gn_5_106881, Lsat_1_v5_gn_7_39120, Lsat_1_v5_gn_8_156881, Lsat_1_v5_gn_8_66460

Intramolecular transferase (8):
Lsat_1_v5_gn_9_40081, Lsat_1_v5_gn_6_56581, Lsat_1_v5_gn_8_108400, Lsat_1_v5_gn_2_23081, Lsat_1_v5_gn_7_56840, Lsat_1_v5_gn_8_144420, Lsat_1_v5_gn_8_161460, Lsat_1_v5_gn_9_52960

MapMan bin: Enzyme classification > EC_5 isomerases
Identifier: 50.5
Parent bin: Enzyme classification
Child terms with annotated genes: Enzyme classification > EC_5 isomerases > EC_5.2 cis-trans-isomerase (4); Enzyme classification > EC_5 isomerases > EC_5.3 intramolecular oxidoreductase (7); Enzyme classification > EC_5 isomerases > EC_5.4 intramolecular transferase (8)
